EMBL GEMs Deinococcus puniceus DY1: Amino Acid Metabolism
Organism: Deinococcus puniceus DY1
7 reactions and 7 genes.
The model file names no subsystems; reactions are grouped by the subsystem or pathway that their identifiers have in BiGG, VMH, KEGG or MetaCyc, so a group may be only a fragment of its pathway.

1. L-alanine dehydrogenase (ALAD_L), EC 1.4.1.1
   L-Alanine + H2O + NAD+ => H+ + NADH + Ammonium + Pyruvate  (cytosol)
   Genes: WP_064014836.1

2. Carboxyspermidine dehydrogenase (CSPMDDH), EC 1.5.1.43
   L-Aspartate 4-semialdehyde + H+ + NADPH + Putrescine => H2O + NADP+ + Carboxyspermidine  (cytosol)
   Genes: WP_064014853.1

3. Carboxynorspermidine decarboxylase (CSPMDDC), EC 4.1.1.96
   H+ + Carboxyspermidine => CO2 + Spermidine  (cytosol)
   Genes: WP_064014484.1

4. Glutamate synthase (Ferredoxin) (GLUSz)
   2-Oxoglutarate + L-Glutamine + 2 H+ + Ferredoxin (reduced form 4:2) => 2 L-Glutamate + Ferredoxin (oxidized form 4:2)  (cytosol)
   Genes: WP_064014867.1

5. Ornithine transacetylase (ORNTAC), EC 2.3.1.35
   N2-Acetyl-L-ornithine + L-Glutamate <=> N-Acetyl-L-glutamate + Ornithine  (cytosol)
   Genes: WP_064014624.1 or WP_064015410.1

6. LL-diaminopimelate aminotransferase (LDAPAT), EC 2.6.1.83
   LL-2,6-Diaminoheptanedioate + 2-Oxoglutarate => L-Glutamate + H+ + H2O + 2,3,4,5-Tetrahydrodipicolinate  (cytosol)

7. Phenylacetate-CoA ligase (indoleacetate) (PACCOAL3)
   ATP + CoA + Indole 3 acetate => AMP + Diphosphate + S-2-(indol-3-yl)acetyl-CoA  (cytosol)
   Genes: WP_064013924.1